One subsystem of AGORA2 Paeniclostridium sordellii SSCC18392, a genome-scale metabolic model of Paeniclostridium sordellii SSCC18392, version 2.01: 92 reactions and 9 genes.
Reactions are grouped by the subsystem they have in other AGORA2 strains.

1. 3-oxoacyl-[acyl-carrier-protein] synthase (n-C10:0), EC 2.3.1.41
   proton + Malonyl-[acyl-carrier protein] + Octanoyl-ACP (n-C8:0ACP) -> 3-Oxodecanoyl-[acyl-carrier protein] + acyl carrier protein + Carbon dioxide  (cytoplasm)
   Genes: Paeniclostridium_sordellii_SSCC18392__.RAST.CDS.2488 and Paeniclostridium_sordellii_SSCC18392__.RAST.CDS.2483

2. 3-oxoacyl-[acyl-carrier-protein] reductase (n-C10:0), EC 1.1.1.100
   3-Oxodecanoyl-[acyl-carrier protein] + proton + Nicotinamide adenine dinucleotide phosphate - reduced <-> (R)-3-Hydroxydecanoyl-[acyl-carrier protein] + Nicotinamide adenine dinucleotide phosphate  (cytoplasm)
   Genes: Paeniclostridium_sordellii_SSCC18392__.RAST.CDS.2485 or Paeniclostridium_sordellii_SSCC18392__.RAST.CDS.650 or Paeniclostridium_sordellii_SSCC18392__.RAST.CDS.454 or Paeniclostridium_sordellii_SSCC18392__.RAST.CDS.693 or Paeniclostridium_sordellii_SSCC18392__.RAST.CDS.524 or Paeniclostridium_sordellii_SSCC18392__.RAST.CDS.1671

3. 10-methyl-undecanoyl-ACPmalonyl-[acyl-carrier-protein] C-acyltransferase (decarboxylating), EC 2.3.1.41
   10-methyl-undecanoyl-ACP + proton + Malonyl-[acyl-carrier protein] -> 12-methyl-3-oxo-tridecanoyl-ACP + acyl carrier protein + Carbon dioxide  (cytoplasm)
   Genes: Paeniclostridium_sordellii_SSCC18392__.RAST.CDS.2488 and Paeniclostridium_sordellii_SSCC18392__.RAST.CDS.2483

4. 12-methyl-3-oxo-tridecanoyl-ACPNADP+ oxidoreductase, EC 1.1.1.100
   12-methyl-3-oxo-tridecanoyl-ACP + proton + Nicotinamide adenine dinucleotide phosphate - reduced <-> 12-methyl-3-hydroxy-tridecanoyl-ACP + Nicotinamide adenine dinucleotide phosphate  (cytoplasm)
   Genes: Paeniclostridium_sordellii_SSCC18392__.RAST.CDS.693 or Paeniclostridium_sordellii_SSCC18392__.RAST.CDS.454 or Paeniclostridium_sordellii_SSCC18392__.RAST.CDS.524 or Paeniclostridium_sordellii_SSCC18392__.RAST.CDS.1671 or Paeniclostridium_sordellii_SSCC18392__.RAST.CDS.650 or Paeniclostridium_sordellii_SSCC18392__.RAST.CDS.2485

5. 3-oxoacyl-[acyl-carrier-protein] synthase (n-C12:0), EC 2.3.1.41
   Decanoyl-ACP (n-C10:0ACP) + proton + Malonyl-[acyl-carrier protein] -> 3-Oxododecanoyl-[acyl-carrier protein] + acyl carrier protein + Carbon dioxide  (cytoplasm)
   Genes: Paeniclostridium_sordellii_SSCC18392__.RAST.CDS.2483 and Paeniclostridium_sordellii_SSCC18392__.RAST.CDS.2488

6. 3-oxoacyl-[acyl-carrier-protein] reductase (n-C12:0), EC 1.1.1.100
   3-Oxododecanoyl-[acyl-carrier protein] + proton + Nicotinamide adenine dinucleotide phosphate - reduced <-> (R)-3-Hydroxydodecanoyl-[acyl-carrier protein] + Nicotinamide adenine dinucleotide phosphate  (cytoplasm)
   Genes: Paeniclostridium_sordellii_SSCC18392__.RAST.CDS.1671 or Paeniclostridium_sordellii_SSCC18392__.RAST.CDS.693 or Paeniclostridium_sordellii_SSCC18392__.RAST.CDS.524 or Paeniclostridium_sordellii_SSCC18392__.RAST.CDS.454 or Paeniclostridium_sordellii_SSCC18392__.RAST.CDS.650 or Paeniclostridium_sordellii_SSCC18392__.RAST.CDS.2485

7. 12-methyl-tridecanoyl-ACPmalonyl-[acyl-carrier-protein] C-acyltransferase (decarboxylating), EC 2.3.1.41
   12-methyl-tridecanoyl-ACP + proton + Malonyl-[acyl-carrier protein] -> 14-methyl-3-oxo-pentadecanoyl-ACP + acyl carrier protein + Carbon dioxide  (cytoplasm)
   Genes: Paeniclostridium_sordellii_SSCC18392__.RAST.CDS.2488 and Paeniclostridium_sordellii_SSCC18392__.RAST.CDS.2483

8. 14-methyl-3-oxo-pentadecanoyl-ACPNADP+ oxidoreductase, EC 1.1.1.100
   14-methyl-3-oxo-pentadecanoyl-ACP + proton + Nicotinamide adenine dinucleotide phosphate - reduced <-> 14-methyl-3-hydroxy-pentadecanoyl-ACP + Nicotinamide adenine dinucleotide phosphate  (cytoplasm)
   Genes: Paeniclostridium_sordellii_SSCC18392__.RAST.CDS.650 or Paeniclostridium_sordellii_SSCC18392__.RAST.CDS.2485 or Paeniclostridium_sordellii_SSCC18392__.RAST.CDS.1671 or Paeniclostridium_sordellii_SSCC18392__.RAST.CDS.454 or Paeniclostridium_sordellii_SSCC18392__.RAST.CDS.693 or Paeniclostridium_sordellii_SSCC18392__.RAST.CDS.524

9. 3-oxoacyl-[acyl-carrier-protein] synthase (n-C14:0), EC 2.3.1.41
   Dodecanoyl-ACP (n-C12:0ACP) + proton + Malonyl-[acyl-carrier protein] -> 3-Oxotetradecanoyl-[acyl-carrier protein] + acyl carrier protein + Carbon dioxide  (cytoplasm)
   Genes: Paeniclostridium_sordellii_SSCC18392__.RAST.CDS.2488 and Paeniclostridium_sordellii_SSCC18392__.RAST.CDS.2483

10. 3-oxoacyl-[acyl-carrier-protein] reductase (n-C14:0), EC 1.1.1.100
   3-Oxotetradecanoyl-[acyl-carrier protein] + proton + Nicotinamide adenine dinucleotide phosphate - reduced <-> (R)-3-Hydroxytetradecanoyl-[acyl-carrier protein] + Nicotinamide adenine dinucleotide phosphate  (cytoplasm)
   Genes: Paeniclostridium_sordellii_SSCC18392__.RAST.CDS.693 or Paeniclostridium_sordellii_SSCC18392__.RAST.CDS.454 or Paeniclostridium_sordellii_SSCC18392__.RAST.CDS.524 or Paeniclostridium_sordellii_SSCC18392__.RAST.CDS.1671 or Paeniclostridium_sordellii_SSCC18392__.RAST.CDS.2485 or Paeniclostridium_sordellii_SSCC18392__.RAST.CDS.650

11. 3-oxoacyl-[acyl-carrier-protein] synthase (n-C16:0), EC 2.3.1.41
   proton + Malonyl-[acyl-carrier protein] + Myristoyl-ACP (n-C14:0ACP) -> 3-Oxohexadecanoyl-[acyl-carrier protein] + acyl carrier protein + Carbon dioxide  (cytoplasm)
   Genes: Paeniclostridium_sordellii_SSCC18392__.RAST.CDS.2488 and Paeniclostridium_sordellii_SSCC18392__.RAST.CDS.2483

12. 3-oxoacyl-[acyl-carrier-protein] reductase (n-C16:0), EC 1.1.1.100
   3-Oxohexadecanoyl-[acyl-carrier protein] + proton + Nicotinamide adenine dinucleotide phosphate - reduced <-> R-3-hydroxypalmitoyl-[acyl-carrier protein] + Nicotinamide adenine dinucleotide phosphate  (cytoplasm)
   Genes: Paeniclostridium_sordellii_SSCC18392__.RAST.CDS.454 or Paeniclostridium_sordellii_SSCC18392__.RAST.CDS.693 or Paeniclostridium_sordellii_SSCC18392__.RAST.CDS.524 or Paeniclostridium_sordellii_SSCC18392__.RAST.CDS.1671 or Paeniclostridium_sordellii_SSCC18392__.RAST.CDS.2485 or Paeniclostridium_sordellii_SSCC18392__.RAST.CDS.650

13. 3-oxoacyl-[acyl-carrier-protein] synthase (n-C18:0), EC 2.3.1.41
   proton + Malonyl-[acyl-carrier protein] + Palmitoyl-ACP (n-C16:0ACP) -> 3-Oxooctadecanoyl-[acyl-carrier protein] + acyl carrier protein + Carbon dioxide  (cytoplasm)
   Genes: Paeniclostridium_sordellii_SSCC18392__.RAST.CDS.2483 and Paeniclostridium_sordellii_SSCC18392__.RAST.CDS.2488

14. 3-oxoacyl-[acyl-carrier-protein] reductase (n-C18:0), EC 1.1.1.100
   3-Oxooctadecanoyl-[acyl-carrier protein] + proton + Nicotinamide adenine dinucleotide phosphate - reduced <-> (R)-3-Hydroxyoctadecanoyl-[acyl-carrier protein] + Nicotinamide adenine dinucleotide phosphate  (cytoplasm)
   Genes: Paeniclostridium_sordellii_SSCC18392__.RAST.CDS.454 or Paeniclostridium_sordellii_SSCC18392__.RAST.CDS.693 or Paeniclostridium_sordellii_SSCC18392__.RAST.CDS.524 or Paeniclostridium_sordellii_SSCC18392__.RAST.CDS.1671 or Paeniclostridium_sordellii_SSCC18392__.RAST.CDS.650 or Paeniclostridium_sordellii_SSCC18392__.RAST.CDS.2485

15. 2-methylpropionyl-ACPmalonyl-[acyl-carrier-protein] C-acyltransferase (decarboxylating), EC 2.3.1.41
   2-methylpropionyl-ACP,isobutyryl-ACP + proton + Malonyl-[acyl-carrier protein] -> 4-methyl-3-oxo-pentanoyl-ACP + acyl carrier protein + Carbon dioxide  (cytoplasm)
   Genes: Paeniclostridium_sordellii_SSCC18392__.RAST.CDS.2488 and Paeniclostridium_sordellii_SSCC18392__.RAST.CDS.2483

16. 4-methyl-3-oxo-pentanoyl-ACPNADP+ oxidoreductase, EC 1.1.1.100
   4-methyl-3-oxo-pentanoyl-ACP + proton + Nicotinamide adenine dinucleotide phosphate - reduced <-> 4-methyl-3-hydroxy-pentanoyl-ACP + Nicotinamide adenine dinucleotide phosphate  (cytoplasm)
   Genes: Paeniclostridium_sordellii_SSCC18392__.RAST.CDS.650 or Paeniclostridium_sordellii_SSCC18392__.RAST.CDS.2485 or Paeniclostridium_sordellii_SSCC18392__.RAST.CDS.1671 or Paeniclostridium_sordellii_SSCC18392__.RAST.CDS.693 or Paeniclostridium_sordellii_SSCC18392__.RAST.CDS.454 or Paeniclostridium_sordellii_SSCC18392__.RAST.CDS.524

17. 3-methylbutanoyl-ACPmalonyl-[acyl-carrier-protein] C-acyltransferase (decarboxylating), EC 2.3.1.41
   3-methylbutanoyl-ACP,isovaleryl-ACP + proton + Malonyl-[acyl-carrier protein] -> 5-methyl-3-oxo-hexanoyl-ACP + acyl carrier protein + Carbon dioxide  (cytoplasm)
   Genes: Paeniclostridium_sordellii_SSCC18392__.RAST.CDS.2483 and Paeniclostridium_sordellii_SSCC18392__.RAST.CDS.2488

18. 5-methyl-3-oxo-hexanoyl-ACPNADP+ oxidoreductase, EC 1.1.1.100
   5-methyl-3-oxo-hexanoyl-ACP + proton + Nicotinamide adenine dinucleotide phosphate - reduced <-> 5-methyl-3-hydroxy-hexanoyl-ACP + Nicotinamide adenine dinucleotide phosphate  (cytoplasm)
   Genes: Paeniclostridium_sordellii_SSCC18392__.RAST.CDS.1671 or Paeniclostridium_sordellii_SSCC18392__.RAST.CDS.693 or Paeniclostridium_sordellii_SSCC18392__.RAST.CDS.524 or Paeniclostridium_sordellii_SSCC18392__.RAST.CDS.454 or Paeniclostridium_sordellii_SSCC18392__.RAST.CDS.650 or Paeniclostridium_sordellii_SSCC18392__.RAST.CDS.2485

19. 5-methyl-3-hydroxy-hexanoyl-ACP hydro-lyase, EC 4.2.1.59
   5-methyl-3-hydroxy-hexanoyl-ACP -> 5-methyl-trans-hex-2-enoyl-ACP + Water  (cytoplasm)

20. 5mthex2eACP[c][e]:nad[c]P+ oxidoreductase (A-specific), EC 1.3.1.10
   5-methyl-trans-hex-2-enoyl-ACP + proton + Nicotinamide adenine dinucleotide phosphate - reduced -> 5-methyl-hexanoyl-ACP + Nicotinamide adenine dinucleotide phosphate  (cytoplasm)

21. 5-methyl-hexanoyl-ACPmalonyl-[acyl-carrier-protein] C-acyltransferase (decarboxylating), EC 2.3.1.41
   5-methyl-hexanoyl-ACP + proton + Malonyl-[acyl-carrier protein] -> 7-methyl-3-oxo-octanoyl-ACP + acyl carrier protein + Carbon dioxide  (cytoplasm)
   Genes: Paeniclostridium_sordellii_SSCC18392__.RAST.CDS.2483 and Paeniclostridium_sordellii_SSCC18392__.RAST.CDS.2488

22. 7-methyl-3-oxo-octanoyl-ACPNADP+ oxidoreductase, EC 1.1.1.100
   7-methyl-3-oxo-octanoyl-ACP + proton + Nicotinamide adenine dinucleotide phosphate - reduced <-> 7-methyl-3-hydroxy-octanoyl-ACP + Nicotinamide adenine dinucleotide phosphate  (cytoplasm)
   Genes: Paeniclostridium_sordellii_SSCC18392__.RAST.CDS.1671 or Paeniclostridium_sordellii_SSCC18392__.RAST.CDS.524 or Paeniclostridium_sordellii_SSCC18392__.RAST.CDS.693 or Paeniclostridium_sordellii_SSCC18392__.RAST.CDS.454 or Paeniclostridium_sordellii_SSCC18392__.RAST.CDS.2485 or Paeniclostridium_sordellii_SSCC18392__.RAST.CDS.650

23. 7-methyl-3-hydroxy-octanoyl-ACP hydro-lyase, EC 4.2.1.59
   7-methyl-3-hydroxy-octanoyl-ACP -> 7-methyl-trans-oct-2-enoyl-ACP + Water  (cytoplasm)

24. 7mtoct2eACP[c][e]:nad[c]P+ oxidoreductase (A-specific), EC 1.3.1.10
   7-methyl-trans-oct-2-enoyl-ACP + proton + Nicotinamide adenine dinucleotide phosphate - reduced -> 7-methyl-octanoyl-ACP + Nicotinamide adenine dinucleotide phosphate  (cytoplasm)

25. 7-methyl-octanoyl-ACPmalonyl-[acyl-carrier-protein] C-acyltransferase (decarboxylating), EC 2.3.1.41
   7-methyl-octanoyl-ACP + proton + Malonyl-[acyl-carrier protein] -> 9-methyl-3-oxo-decanoyl-ACP + acyl carrier protein + Carbon dioxide  (cytoplasm)
   Genes: Paeniclostridium_sordellii_SSCC18392__.RAST.CDS.2483 and Paeniclostridium_sordellii_SSCC18392__.RAST.CDS.2488

26. 9-methyl-3-oxo-decanoyl-ACPNADP+ oxidoreductase, EC 1.1.1.100
   9-methyl-3-oxo-decanoyl-ACP + proton + Nicotinamide adenine dinucleotide phosphate - reduced <-> 9-methyl-3-hydroxy-decanoyl-ACP + Nicotinamide adenine dinucleotide phosphate  (cytoplasm)
   Genes: Paeniclostridium_sordellii_SSCC18392__.RAST.CDS.650 or Paeniclostridium_sordellii_SSCC18392__.RAST.CDS.2485 or Paeniclostridium_sordellii_SSCC18392__.RAST.CDS.454 or Paeniclostridium_sordellii_SSCC18392__.RAST.CDS.693 or Paeniclostridium_sordellii_SSCC18392__.RAST.CDS.524 or Paeniclostridium_sordellii_SSCC18392__.RAST.CDS.1671

27. 9-methyl-3-hydroxy-decanoyl-ACP hydro-lyase, EC 4.2.1.59
   9-methyl-3-hydroxy-decanoyl-ACP -> 9-methyl-trans-dec-2-enoyl-ACP + Water  (cytoplasm)

28. 9-methyl-trans-dec-2-enoyl-ACPNAD+ oxidoreductase (A-specific), EC 1.3.1.9
   9-methyl-trans-dec-2-enoyl-ACP + proton + Nicotinamide adenine dinucleotide - reduced -> 9-methyl-decanoyl-ACP + Nicotinamide adenine dinucleotide  (cytoplasm)

29. 9-methyl-decanoyl-ACPmalonyl-[acyl-carrier-protein] C-acyltransferase (decarboxylating), EC 2.3.1.41
   9-methyl-decanoyl-ACP + proton + Malonyl-[acyl-carrier protein] -> 11-methyl-3-oxo-dodecanoyl-ACP + acyl carrier protein + Carbon dioxide  (cytoplasm)
   Genes: Paeniclostridium_sordellii_SSCC18392__.RAST.CDS.2483 and Paeniclostridium_sordellii_SSCC18392__.RAST.CDS.2488

30. 11-methyl-3-oxo-dodecanoyl-ACPNADP+ oxidoreductase, EC 1.1.1.100
   11-methyl-3-oxo-dodecanoyl-ACP + proton + Nicotinamide adenine dinucleotide phosphate - reduced <-> 11-methyl-3-hydroxy-dodecanoyl-ACP + Nicotinamide adenine dinucleotide phosphate  (cytoplasm)
   Genes: Paeniclostridium_sordellii_SSCC18392__.RAST.CDS.1671 or Paeniclostridium_sordellii_SSCC18392__.RAST.CDS.454 or Paeniclostridium_sordellii_SSCC18392__.RAST.CDS.693 or Paeniclostridium_sordellii_SSCC18392__.RAST.CDS.524 or Paeniclostridium_sordellii_SSCC18392__.RAST.CDS.2485 or Paeniclostridium_sordellii_SSCC18392__.RAST.CDS.650

31. 11-methyl-3-hydroxy-dodecanoyl-ACP hydro-lyase, EC 4.2.1.59
   11-methyl-3-hydroxy-dodecanoyl-ACP -> 11-methyl-trans-dodec-2-enoyl-ACP + Water  (cytoplasm)

32. 11-methyl-trans-dodec-2-enoyl-ACPNAD+ oxidoreductase (A-specific), EC 1.3.1.9
   11-methyl-trans-dodec-2-enoyl-ACP + proton + Nicotinamide adenine dinucleotide - reduced -> 11-methyl-dodecanoyl-ACP + Nicotinamide adenine dinucleotide  (cytoplasm)

33. 11-methyl-dodecanoyl-ACPmalonyl-[acyl-carrier-protein] C-acyltransferase (decarboxylating), EC 2.3.1.41
   11-methyl-dodecanoyl-ACP + proton + Malonyl-[acyl-carrier protein] -> 13-methyl-3-oxo-tetra-decanoyl-ACP + acyl carrier protein + Carbon dioxide  (cytoplasm)
   Genes: Paeniclostridium_sordellii_SSCC18392__.RAST.CDS.2483 and Paeniclostridium_sordellii_SSCC18392__.RAST.CDS.2488

34. 13-methyl-3-oxo-tetra-decanoyl-ACPNADP+ oxidoreductase, EC 1.1.1.100
   13-methyl-3-oxo-tetra-decanoyl-ACP + proton + Nicotinamide adenine dinucleotide phosphate - reduced <-> 13-methyl-3-hydroxy-tetra-decanoyl-ACP + Nicotinamide adenine dinucleotide phosphate  (cytoplasm)
   Genes: Paeniclostridium_sordellii_SSCC18392__.RAST.CDS.1671 or Paeniclostridium_sordellii_SSCC18392__.RAST.CDS.454 or Paeniclostridium_sordellii_SSCC18392__.RAST.CDS.693 or Paeniclostridium_sordellii_SSCC18392__.RAST.CDS.524 or Paeniclostridium_sordellii_SSCC18392__.RAST.CDS.2485 or Paeniclostridium_sordellii_SSCC18392__.RAST.CDS.650

35. 13-methyl-3-hydroxy-tetra-decanoyl-ACP hydro-lyase, EC 4.2.1.59
   13-methyl-3-hydroxy-tetra-decanoyl-ACP -> 13-methyl-trans-tetra-dec-2-enoyl-ACP + Water  (cytoplasm)

36. 13-methyl-trans-tetra-dec-2-enoyl-ACPNAD+ oxidoreductase (A-specific), EC 1.3.1.9
   13-methyl-trans-tetra-dec-2-enoyl-ACP + proton + Nicotinamide adenine dinucleotide - reduced -> 13-methyl-tetra-decanoyl-ACP + Nicotinamide adenine dinucleotide  (cytoplasm)

37. 13-methyl-tetra-decanoyl-ACPmalonyl-[acyl-carrier-protein] C-acyltransferase (decarboxylating), EC 2.3.1.41
   13-methyl-tetra-decanoyl-ACP + proton + Malonyl-[acyl-carrier protein] -> 15-methyl-3-oxo-hexa-decanoyl-ACP + acyl carrier protein + Carbon dioxide  (cytoplasm)
   Genes: Paeniclostridium_sordellii_SSCC18392__.RAST.CDS.2483 and Paeniclostridium_sordellii_SSCC18392__.RAST.CDS.2488

38. 15-methyl-3-oxo-hexa-decanoyl-ACPNADP+ oxidoreductase, EC 1.1.1.100
   15-methyl-3-oxo-hexa-decanoyl-ACP + proton + Nicotinamide adenine dinucleotide phosphate - reduced <-> 15-methyl-3-hydroxy-hexa-decanoyl-ACP + Nicotinamide adenine dinucleotide phosphate  (cytoplasm)
   Genes: Paeniclostridium_sordellii_SSCC18392__.RAST.CDS.2485 or Paeniclostridium_sordellii_SSCC18392__.RAST.CDS.650 or Paeniclostridium_sordellii_SSCC18392__.RAST.CDS.693 or Paeniclostridium_sordellii_SSCC18392__.RAST.CDS.524 or Paeniclostridium_sordellii_SSCC18392__.RAST.CDS.454 or Paeniclostridium_sordellii_SSCC18392__.RAST.CDS.1671

39. 15-methyl-3-hydroxy-hexa-decanoyl-ACP hydro-lyase, EC 4.2.1.59
   15-methyl-3-hydroxy-hexa-decanoyl-ACP -> 15-methyl-trans-hexa-dec-2-enoyl-ACP + Water  (cytoplasm)

40. 15mtpalm2eACP[c][e]:nad[c]P+ oxidoreductase (A-specific), EC 1.3.1.10
   15-methyl-trans-hexa-dec-2-enoyl-ACP + proton + Nicotinamide adenine dinucleotide phosphate - reduced -> 15-methyl-hexa-decanoyl-ACP + Nicotinamide adenine dinucleotide phosphate  (cytoplasm)

41. 4-methyl-3-oxo-hexanoyl-ACPmalonyl-[acyl-carrier-protein] C-acyltransferase (decarboxylating), EC 2.3.1.41
   2-methylbutanoyl-ACP,2-methylbutyryl-ACP + proton + Malonyl-[acyl-carrier protein] -> 4-methyl-3-oxo-hexanoyl-ACP + acyl carrier protein + Carbon dioxide  (cytoplasm)
   Genes: Paeniclostridium_sordellii_SSCC18392__.RAST.CDS.2483 and Paeniclostridium_sordellii_SSCC18392__.RAST.CDS.2488

42. 4-methyl-3-oxo-hexanoyl-ACPNADP+ oxidoreductase, EC 1.1.1.100
   4-methyl-3-oxo-hexanoyl-ACP + proton + Nicotinamide adenine dinucleotide phosphate - reduced <-> 4-methyl-3-hydroxy-hexanoyl-ACP + Nicotinamide adenine dinucleotide phosphate  (cytoplasm)
   Genes: Paeniclostridium_sordellii_SSCC18392__.RAST.CDS.2485 or Paeniclostridium_sordellii_SSCC18392__.RAST.CDS.650 or Paeniclostridium_sordellii_SSCC18392__.RAST.CDS.693 or Paeniclostridium_sordellii_SSCC18392__.RAST.CDS.524 or Paeniclostridium_sordellii_SSCC18392__.RAST.CDS.454 or Paeniclostridium_sordellii_SSCC18392__.RAST.CDS.1671

43. 4-methyl-3-hydroxy-hexanoyl-ACP hydro-lyase, EC 4.2.1.59
   4-methyl-3-hydroxy-hexanoyl-ACP -> 4-methyl-trans-hex-2-enoyl-ACP + Water  (cytoplasm)

44. 4mthex2eACP[c][e]:nad[c]P+ oxidoreductase (A-specific), EC 1.3.1.10
   4-methyl-trans-hex-2-enoyl-ACP + proton + Nicotinamide adenine dinucleotide phosphate - reduced -> 4-methyl-hexanoyl-ACP + Nicotinamide adenine dinucleotide phosphate  (cytoplasm)

45. 4-methyl-hexanoyl-ACPmalonyl-[acyl-carrier-protein] C-acyltransferase (decarboxylating), EC 2.3.1.41
   4-methyl-hexanoyl-ACP + proton + Malonyl-[acyl-carrier protein] -> 6-methyl-3-oxo-octanoyl-ACP + acyl carrier protein + Carbon dioxide  (cytoplasm)
   Genes: Paeniclostridium_sordellii_SSCC18392__.RAST.CDS.2483 and Paeniclostridium_sordellii_SSCC18392__.RAST.CDS.2488

46. 6-methyl-3-oxo-octanoyl-ACPNADP+ oxidoreductase, EC 1.1.1.100
   6-methyl-3-oxo-octanoyl-ACP + proton + Nicotinamide adenine dinucleotide phosphate - reduced <-> 6-methyl-3-hydroxy-octanoyl-ACP + Nicotinamide adenine dinucleotide phosphate  (cytoplasm)
   Genes: Paeniclostridium_sordellii_SSCC18392__.RAST.CDS.1671 or Paeniclostridium_sordellii_SSCC18392__.RAST.CDS.693 or Paeniclostridium_sordellii_SSCC18392__.RAST.CDS.524 or Paeniclostridium_sordellii_SSCC18392__.RAST.CDS.454 or Paeniclostridium_sordellii_SSCC18392__.RAST.CDS.2485 or Paeniclostridium_sordellii_SSCC18392__.RAST.CDS.650

47. 6-methyl-3-hydroxy-octanoyl-ACP hydro-lyase, EC 4.2.1.59
   6-methyl-3-hydroxy-octanoyl-ACP -> 6-methyl-trans-oct-2-enoyl-ACP + Water  (cytoplasm)

48. 6-methyl-trans-oct-2-enoyl-ACPNAD+ oxidoreductase (A-specific), EC 1.3.1.9
   6-methyl-trans-oct-2-enoyl-ACP + proton + Nicotinamide adenine dinucleotide - reduced -> 6-methyl-octanoyl-ACP + Nicotinamide adenine dinucleotide  (cytoplasm)

49. 6-methyl-octanoyl-ACPmalonyl-[acyl-carrier-protein] C-acyltransferase (decarboxylating), EC 2.3.1.41
   6-methyl-octanoyl-ACP + proton + Malonyl-[acyl-carrier protein] -> 8-methyl-3-oxo-decanoyl-ACP + acyl carrier protein + Carbon dioxide  (cytoplasm)
   Genes: Paeniclostridium_sordellii_SSCC18392__.RAST.CDS.2488 and Paeniclostridium_sordellii_SSCC18392__.RAST.CDS.2483

50. 8-methyl-3-oxo-decanoyl-ACPNADP+ oxidoreductase, EC 1.1.1.100
   8-methyl-3-oxo-decanoyl-ACP + proton + Nicotinamide adenine dinucleotide phosphate - reduced <-> 8-methyl-3-hydroxy-decanoyl-ACP + Nicotinamide adenine dinucleotide phosphate  (cytoplasm)
   Genes: Paeniclostridium_sordellii_SSCC18392__.RAST.CDS.454 or Paeniclostridium_sordellii_SSCC18392__.RAST.CDS.693 or Paeniclostridium_sordellii_SSCC18392__.RAST.CDS.524 or Paeniclostridium_sordellii_SSCC18392__.RAST.CDS.1671 or Paeniclostridium_sordellii_SSCC18392__.RAST.CDS.2485 or Paeniclostridium_sordellii_SSCC18392__.RAST.CDS.650

51. 8-methyl-3-hydroxy-decanoyl-ACP hydro-lyase, EC 4.2.1.59
   8-methyl-3-hydroxy-decanoyl-ACP -> 8-methyl-trans-dec-2-enoyl-ACP + Water  (cytoplasm)

52. 8-methyl-trans-dec-2-enoyl-ACPNAD+ oxidoreductase (A-specific), EC 1.3.1.9
   8-methyl-trans-dec-2-enoyl-ACP + proton + Nicotinamide adenine dinucleotide - reduced -> 8-methyl-decanoyl-ACP + Nicotinamide adenine dinucleotide  (cytoplasm)

53. 8-methyl-decanoyl-ACPmalonyl-[acyl-carrier-protein] C-acyltransferase (decarboxylating), EC 2.3.1.41
   8-methyl-decanoyl-ACP + proton + Malonyl-[acyl-carrier protein] -> 10-methyl-3-oxo-dodecanoyl-ACP + acyl carrier protein + Carbon dioxide  (cytoplasm)
   Genes: Paeniclostridium_sordellii_SSCC18392__.RAST.CDS.2488 and Paeniclostridium_sordellii_SSCC18392__.RAST.CDS.2483

54. 10-methyl-3-oxo-dodecanoyl-ACPNADP+ oxidoreductase, EC 1.1.1.100
   10-methyl-3-oxo-dodecanoyl-ACP + proton + Nicotinamide adenine dinucleotide phosphate - reduced <-> 10-methyl-3-hydroxy-dodecanoyl-ACP + Nicotinamide adenine dinucleotide phosphate  (cytoplasm)
   Genes: Paeniclostridium_sordellii_SSCC18392__.RAST.CDS.2485 or Paeniclostridium_sordellii_SSCC18392__.RAST.CDS.650 or Paeniclostridium_sordellii_SSCC18392__.RAST.CDS.524 or Paeniclostridium_sordellii_SSCC18392__.RAST.CDS.693 or Paeniclostridium_sordellii_SSCC18392__.RAST.CDS.454 or Paeniclostridium_sordellii_SSCC18392__.RAST.CDS.1671

55. 10-methyl-3-hydroxy-dodecanoyl-ACP hydro-lyase, EC 4.2.1.59
   10-methyl-3-hydroxy-dodecanoyl-ACP -> 10-methyl-trans-dodec-2-enoyl-ACP + Water  (cytoplasm)

56. 10mtddec2eACP[c][e]:nad[c]P+ oxidoreductase (A-specific), EC 1.3.1.10
   10-methyl-trans-dodec-2-enoyl-ACP + proton + Nicotinamide adenine dinucleotide phosphate - reduced -> 10-methyl-dodecanoyl-ACP + Nicotinamide adenine dinucleotide phosphate  (cytoplasm)

57. 10-methyl-dodecanoyl-ACPmalonyl-[acyl-carrier-protein] C-acyltransferase (decarboxylating), EC 2.3.1.41
   10-methyl-dodecanoyl-ACP + proton + Malonyl-[acyl-carrier protein] -> 12-methyl-3-oxo-tetra-decanoyl-ACP + acyl carrier protein + Carbon dioxide  (cytoplasm)
   Genes: Paeniclostridium_sordellii_SSCC18392__.RAST.CDS.2488 and Paeniclostridium_sordellii_SSCC18392__.RAST.CDS.2483

58. 12-methyl-3-oxo-tetra-decanoyl-ACPNADP+ oxidoreductase, EC 1.1.1.100
   12-methyl-3-oxo-tetra-decanoyl-ACP + proton + Nicotinamide adenine dinucleotide phosphate - reduced <-> 12-methyl-3-hydroxy-tetra-decanoyl-ACP + Nicotinamide adenine dinucleotide phosphate  (cytoplasm)
   Genes: Paeniclostridium_sordellii_SSCC18392__.RAST.CDS.650 or Paeniclostridium_sordellii_SSCC18392__.RAST.CDS.2485 or Paeniclostridium_sordellii_SSCC18392__.RAST.CDS.1671 or Paeniclostridium_sordellii_SSCC18392__.RAST.CDS.693 or Paeniclostridium_sordellii_SSCC18392__.RAST.CDS.454 or Paeniclostridium_sordellii_SSCC18392__.RAST.CDS.524

59. 12-methyl-3-hydroxy-tetra-decanoyl-ACP hydro-lyase, EC 4.2.1.59
   12-methyl-3-hydroxy-tetra-decanoyl-ACP -> 12-methyl-trans-tetra-dec-2-enoyl-ACP + Water  (cytoplasm)

60. 12-methyl-trans-tetra-dec-2-enoyl-ACPNAD+ oxidoreductase (A-specific), EC 1.3.1.9
   12-methyl-trans-tetra-dec-2-enoyl-ACP + proton + Nicotinamide adenine dinucleotide - reduced -> 12-methyl-tetra-decanoyl-ACP + Nicotinamide adenine dinucleotide  (cytoplasm)

61. 12-methyl-tetra-decanoyl-ACPmalonyl-[acyl-carrier-protein] C-acyltransferase (decarboxylating), EC 2.3.1.41
   12-methyl-tetra-decanoyl-ACP + proton + Malonyl-[acyl-carrier protein] -> 14-methyl-3-oxo-hexa-decanoyl-ACP + acyl carrier protein + Carbon dioxide  (cytoplasm)
   Genes: Paeniclostridium_sordellii_SSCC18392__.RAST.CDS.2488 and Paeniclostridium_sordellii_SSCC18392__.RAST.CDS.2483

62. 14-methyl-3-oxo-hexa-decanoyl-ACPNADP+ oxidoreductase, EC 1.1.1.100
   14-methyl-3-oxo-hexa-decanoyl-ACP + proton + Nicotinamide adenine dinucleotide phosphate - reduced <-> 14-methyl-3-hydroxy-hexa-decanoyl-ACP + Nicotinamide adenine dinucleotide phosphate  (cytoplasm)
   Genes: Paeniclostridium_sordellii_SSCC18392__.RAST.CDS.1671 or Paeniclostridium_sordellii_SSCC18392__.RAST.CDS.693 or Paeniclostridium_sordellii_SSCC18392__.RAST.CDS.454 or Paeniclostridium_sordellii_SSCC18392__.RAST.CDS.524 or Paeniclostridium_sordellii_SSCC18392__.RAST.CDS.2485 or Paeniclostridium_sordellii_SSCC18392__.RAST.CDS.650

63. 14-methyl-3-hydroxy-hexa-decanoyl-ACP hydro-lyase, EC 4.2.1.59
   14-methyl-3-hydroxy-hexa-decanoyl-ACP -> 14-methyl-trans-hexa-dec-2-enoyl-ACP + Water  (cytoplasm)

64. 14mtpalm2eACP[c][e]:nad[c]P+ oxidoreductase (A-specific), EC 1.3.1.10
   14-methyl-trans-hexa-dec-2-enoyl-ACP + proton + Nicotinamide adenine dinucleotide phosphate - reduced -> 14-methyl-hexa-decanoyl-ACP + Nicotinamide adenine dinucleotide phosphate  (cytoplasm)

65. 4-methyl-pentanoyl-ACPmalonyl-[acyl-carrier-protein] C-acyltransferase (decarboxylating), EC 2.3.1.41
   4-methyl-pentanoyl-ACP + proton + Malonyl-[acyl-carrier protein] -> 6-methyl-3-oxo-heptanoyl-ACP + acyl carrier protein + Carbon dioxide  (cytoplasm)
   Genes: Paeniclostridium_sordellii_SSCC18392__.RAST.CDS.2488 and Paeniclostridium_sordellii_SSCC18392__.RAST.CDS.2483

66. 6-methyl-3-oxo-heptanoyl-ACPNADP+ oxidoreductase, EC 1.1.1.100
   6-methyl-3-oxo-heptanoyl-ACP + proton + Nicotinamide adenine dinucleotide phosphate - reduced <-> 6-methyl-3-hydroxy-heptanoyl-ACP + Nicotinamide adenine dinucleotide phosphate  (cytoplasm)
   Genes: Paeniclostridium_sordellii_SSCC18392__.RAST.CDS.650 or Paeniclostridium_sordellii_SSCC18392__.RAST.CDS.2485 or Paeniclostridium_sordellii_SSCC18392__.RAST.CDS.693 or Paeniclostridium_sordellii_SSCC18392__.RAST.CDS.454 or Paeniclostridium_sordellii_SSCC18392__.RAST.CDS.524 or Paeniclostridium_sordellii_SSCC18392__.RAST.CDS.1671

67. 3-oxoacyl-[acyl-carrier-protein] synthase (n-C6:0), EC 2.3.1.41
   Butyryl-ACP (n-C4:0ACP) + proton + Malonyl-[acyl-carrier protein] -> 3-Oxohexanoyl-[acyl-carrier protein] + acyl carrier protein + Carbon dioxide  (cytoplasm)
   Genes: Paeniclostridium_sordellii_SSCC18392__.RAST.CDS.2488 and Paeniclostridium_sordellii_SSCC18392__.RAST.CDS.2483

68. 3-oxoacyl-[acyl-carrier-protein] reductase (n-C6:0), EC 1.1.1.100
   3-Oxohexanoyl-[acyl-carrier protein] + proton + Nicotinamide adenine dinucleotide phosphate - reduced <-> (R)-3-Hydroxyhexanoyl-[acyl-carrier protein] + Nicotinamide adenine dinucleotide phosphate  (cytoplasm)
   Genes: Paeniclostridium_sordellii_SSCC18392__.RAST.CDS.524 or Paeniclostridium_sordellii_SSCC18392__.RAST.CDS.693 or Paeniclostridium_sordellii_SSCC18392__.RAST.CDS.454 or Paeniclostridium_sordellii_SSCC18392__.RAST.CDS.1671 or Paeniclostridium_sordellii_SSCC18392__.RAST.CDS.650 or Paeniclostridium_sordellii_SSCC18392__.RAST.CDS.2485

69. 6-methyl-heptanoyl-ACPmalonyl-[acyl-carrier-protein] C-acyltransferase (decarboxylating), EC 2.3.1.41
   6-methyl-heptanoyl-ACP + proton + Malonyl-[acyl-carrier protein] -> 8-methyl-3-oxo-nonanoyl-ACP + acyl carrier protein + Carbon dioxide  (cytoplasm)
   Genes: Paeniclostridium_sordellii_SSCC18392__.RAST.CDS.2488 and Paeniclostridium_sordellii_SSCC18392__.RAST.CDS.2483

70. 8-methyl-3-oxo-nonanoyl-ACPNADP+ oxidoreductase, EC 1.1.1.100
   8-methyl-3-oxo-nonanoyl-ACP + proton + Nicotinamide adenine dinucleotide phosphate - reduced <-> 8-methyl-3-hydroxy-nonanoyl-ACP + Nicotinamide adenine dinucleotide phosphate  (cytoplasm)
   Genes: Paeniclostridium_sordellii_SSCC18392__.RAST.CDS.1671 or Paeniclostridium_sordellii_SSCC18392__.RAST.CDS.454 or Paeniclostridium_sordellii_SSCC18392__.RAST.CDS.693 or Paeniclostridium_sordellii_SSCC18392__.RAST.CDS.524 or Paeniclostridium_sordellii_SSCC18392__.RAST.CDS.650 or Paeniclostridium_sordellii_SSCC18392__.RAST.CDS.2485

71. 3-oxoacyl-[acyl-carrier-protein] synthase (n-C8:0), EC 2.3.1.41
   proton + Hexanoyl-ACP (n-C6:0ACP) + Malonyl-[acyl-carrier protein] -> 3-Oxooctanoyl-[acyl-carrier protein] + acyl carrier protein + Carbon dioxide  (cytoplasm)
   Genes: Paeniclostridium_sordellii_SSCC18392__.RAST.CDS.2488 and Paeniclostridium_sordellii_SSCC18392__.RAST.CDS.2483

72. 3-oxoacyl-[acyl-carrier-protein] reductase (n-C8:0), EC 1.1.1.100
   3-Oxooctanoyl-[acyl-carrier protein] + proton + Nicotinamide adenine dinucleotide phosphate - reduced <-> (R)-3-Hydroxyoctanoyl-[acyl-carrier protein] + Nicotinamide adenine dinucleotide phosphate  (cytoplasm)
   Genes: Paeniclostridium_sordellii_SSCC18392__.RAST.CDS.693 or Paeniclostridium_sordellii_SSCC18392__.RAST.CDS.524 or Paeniclostridium_sordellii_SSCC18392__.RAST.CDS.454 or Paeniclostridium_sordellii_SSCC18392__.RAST.CDS.1671 or Paeniclostridium_sordellii_SSCC18392__.RAST.CDS.650 or Paeniclostridium_sordellii_SSCC18392__.RAST.CDS.2485

73. 8-methyl-nonanoyl-ACPmalonyl-[acyl-carrier-protein] C-acyltransferase (decarboxylating), EC 2.3.1.41
   8-methyl-nonanoyl-ACP + proton + Malonyl-[acyl-carrier protein] -> 10-methyl-3-oxo-undecanoyl-ACP + acyl carrier protein + Carbon dioxide  (cytoplasm)
   Genes: Paeniclostridium_sordellii_SSCC18392__.RAST.CDS.2488 and Paeniclostridium_sordellii_SSCC18392__.RAST.CDS.2483

74. 10-methyl-3-oxo-undecanoyl-ACPNADP+ oxidoreductase, EC 1.1.1.100
   10-methyl-3-oxo-undecanoyl-ACP + proton + Nicotinamide adenine dinucleotide phosphate - reduced <-> 10-methyl-3-hydroxy-undecanoyl-ACP + Nicotinamide adenine dinucleotide phosphate  (cytoplasm)
   Genes: Paeniclostridium_sordellii_SSCC18392__.RAST.CDS.2485 or Paeniclostridium_sordellii_SSCC18392__.RAST.CDS.650 or Paeniclostridium_sordellii_SSCC18392__.RAST.CDS.693 or Paeniclostridium_sordellii_SSCC18392__.RAST.CDS.524 or Paeniclostridium_sordellii_SSCC18392__.RAST.CDS.454 or Paeniclostridium_sordellii_SSCC18392__.RAST.CDS.1671

75. 3-hydroxyacyl-CoA ((R)-3-hydroxybutanoyl-CoA), EC 4.2.1.55
   (R)-3-hydroxybutanoyl-CoA(4-) <-> crotonoyl-CoA(4-) + Water  (cytoplasm)

76. 3-hydroxyacyl-CoA dehydratase (3-hydroxybutanoyl-CoA), EC 4.2.1.17
   (S)-3-hydroxybutanoyl-CoA(4-) <-> crotonoyl-CoA(4-) + Water  (cytoplasm)

77. 2-Methylprop-2-enoyl-CoA (2-Methylbut-2-enoyl-CoA), EC 4.2.1.17
   2-methylcrotonoyl-CoA(4-) + Water <-> (2S,3S)-3-hydroxy-2-methylbutanoyl-CoA(4-)  (cytoplasm)

78. 3-hydroxyacyl-CoA dehydrogenase (2-Methylacetoacetyl-CoA), EC 1.1.1.35
   (2S,3S)-3-hydroxy-2-methylbutanoyl-CoA(4-) + Nicotinamide adenine dinucleotide <-> 2-methylacetoacetyl-CoA(4-) + proton + Nicotinamide adenine dinucleotide - reduced  (cytoplasm)

79. Fatty-Acid- Coenzyme A Ligase (Tetradecanoate), EC 6.2.1.3
   ATP + Coenzyme A + tetradecanoate (n-C14:0) -> AMP + Diphosphate + Tetradecanoyl-CoA (n-C14:0CoA)  (cytoplasm)
   Genes: Paeniclostridium_sordellii_SSCC18392__.RAST.CDS.2359

80. C160 Fatty Acid Activation, EC 6.2.1.3
   ATP + Coenzyme A + Hexadecanoate (n-C16:0) -> AMP + Palmitoyl-CoA (n-C16:0CoA) + Diphosphate  (cytoplasm)
   Genes: Paeniclostridium_sordellii_SSCC18392__.RAST.CDS.2359

81. Fatty-Acid- Coenzyme A Ligase (Hexadecenoate)
   ATP + Coenzyme A + Hexadecenoate (n-C16:1) <-> AMP + Hexadecenoyl-CoA (n-C16:1CoA) + Diphosphate  (cytoplasm)
   Genes: Paeniclostridium_sordellii_SSCC18392__.RAST.CDS.2359

82. C180 Fatty Acid Activation, EC 6.2.1.3
   ATP + Coenzyme A + octadecanoate (n-C18:0) -> AMP + Diphosphate + Stearoyl-CoA (n-C18:0CoA)  (cytoplasm)
   Genes: Paeniclostridium_sordellii_SSCC18392__.RAST.CDS.2359

83. C181 Fatty Acid Activation, EC 6.2.1.3
   ATP + Coenzyme A + octadecenoate (n-C18:1) -> AMP + Octadecenoyl-CoA (n-C18:1CoA) + Diphosphate  (cytoplasm)
   Genes: Paeniclostridium_sordellii_SSCC18392__.RAST.CDS.2359

84. fatty-acid--CoA ligase (ANTEISO15), EC 6.2.1.3
   ATP + Coenzyme A + Fatty acid (Anteiso-C15:0) <-> fa4coa,Anteiso-C15:0 CoA Anteisopentadecanoyl-CoA + AMP + Diphosphate  (cytoplasm)
   Genes: Paeniclostridium_sordellii_SSCC18392__.RAST.CDS.2359

85. fatty-acid--CoA ligase (ANTEISO17), EC 6.2.1.3
   ATP + Coenzyme A + Fatty acid (Anteiso-C17:0) <-> fa12coa,Anteiso-C17:0 CoA Anteisoheptadecanoyl-CoA + AMP + Diphosphate  (cytoplasm)
   Genes: Paeniclostridium_sordellii_SSCC18392__.RAST.CDS.2359

86. fatty-acid--CoA ligase (ISO14), EC 6.2.1.3
   ATP + Coenzyme A + Fatty acid (Iso-C14:0) <-> AMP + fa1coa,Iso-C14:0 CoA Isotetradecanoyl-CoA + Diphosphate  (cytoplasm)
   Genes: Paeniclostridium_sordellii_SSCC18392__.RAST.CDS.2359

87. fatty-acid--CoA ligase (ISO15), EC 6.2.1.3
   ATP + Coenzyme A + Fatty acid (Iso-C15:0) <-> AMP + fa3coa,Iso-C15:0 CoA Isopentadecanoyl-CoA + Diphosphate  (cytoplasm)
   Genes: Paeniclostridium_sordellii_SSCC18392__.RAST.CDS.2359

88. fatty-acid--CoA ligase (ISO16), EC 6.2.1.3
   ATP + Coenzyme A + Fatty acid (iso-C16:0) <-> AMP + fa6coa,Iso-C16:0 CoA Isohexadecanoyl-CoA + Diphosphate  (cytoplasm)
   Genes: Paeniclostridium_sordellii_SSCC18392__.RAST.CDS.2359

89. fatty-acid--CoA ligase (ISO17), EC 6.2.1.3
   ATP + Coenzyme A + Fatty acid (Iso-C17:0) <-> AMP + fa11coa, Iso-C17:0 CoA Isoheptadecanoyl-CoA + Diphosphate  (cytoplasm)
   Genes: Paeniclostridium_sordellii_SSCC18392__.RAST.CDS.2359

90. 3-hydroxyacyl-CoA dehydrogenase (acetoacetyl-CoA), EC 1.1.1.35
   Acetoacetyl-CoA + proton + Nicotinamide adenine dinucleotide - reduced <-> (S)-3-hydroxybutanoyl-CoA(4-) + Nicotinamide adenine dinucleotide  (cytoplasm)

91. beta-ketoacyl-ACP synthase, EC 2.3.1.41
   Acetyl-ACP + proton + Malonyl-[acyl-carrier protein] -> acyl carrier protein + Acetoacetyl-ACP + Carbon dioxide  (cytoplasm)
   Genes: Paeniclostridium_sordellii_SSCC18392__.RAST.CDS.2488 and Paeniclostridium_sordellii_SSCC18392__.RAST.CDS.2483

92. 3-oxoacyl-[acyl-carrier-protein] reductase (n-C4:0), EC 1.1.1.100
   Acetoacetyl-ACP + proton + Nicotinamide adenine dinucleotide phosphate - reduced <-> (3R)-3-Hydroxyacyl-[acyl-carrier protein] + Nicotinamide adenine dinucleotide phosphate  (cytoplasm)
   Genes: Paeniclostridium_sordellii_SSCC18392__.RAST.CDS.693 or Paeniclostridium_sordellii_SSCC18392__.RAST.CDS.524 or Paeniclostridium_sordellii_SSCC18392__.RAST.CDS.454 or Paeniclostridium_sordellii_SSCC18392__.RAST.CDS.1671 or Paeniclostridium_sordellii_SSCC18392__.RAST.CDS.2485 or Paeniclostridium_sordellii_SSCC18392__.RAST.CDS.650

Genes: Paeniclostridium_sordellii_SSCC18392__.RAST.CDS.2485, Paeniclostridium_sordellii_SSCC18392__.RAST.CDS.650, Paeniclostridium_sordellii_SSCC18392__.RAST.CDS.454, Paeniclostridium_sordellii_SSCC18392__.RAST.CDS.693, Paeniclostridium_sordellii_SSCC18392__.RAST.CDS.524, Paeniclostridium_sordellii_SSCC18392__.RAST.CDS.1671, Paeniclostridium_sordellii_SSCC18392__.RAST.CDS.2488, Paeniclostridium_sordellii_SSCC18392__.RAST.CDS.2483, Paeniclostridium_sordellii_SSCC18392__.RAST.CDS.2359

Subsystem: Fatty acid synthesis